# 30174.t000563 targets

Organism: Ricinus communis
Source: PlantRegMap
Method: promoter motif matches that lie in conserved elements or pass the FunTFBS conservation filter

Targets with a functional binding site (FunTFBS) (5):
29842.t000059 29844.t000157 29889.t000138 30131.t000326 30190.t000244

Targets with a motif in a conserved element (24):
29854.t000035, 30170.t000121, 29736.t000109, 29844.t000085, 30024.t000017, 30190.t000512, 29770.t000001, 29943.t000017, 29844.t000185, 28329.t000002, 30066.t000035, 29794.t000118, 29333.t000028, 29600.t000001, 29908.t000087, 29629.t000070, 30076.t000236, 29846.t000008, 30193.t000010, 30170.t000205, 29585.t000039, 29680.t000026, 30174.t000254, 30170.t000147
